A KEGG organism pathway
Organism: Pantoea jilinensis (Prokaryotes > Bacteria > Enterobacteria > Pantoea)
The steps and any description are KEGG's general ones. This genome's genes are matched to them by orthology.
Only part of this genome's gene assignments is listed here.

Reaction sequence 1 (genes listed for only part of it):
1. GTP => Formamidopyrimidine nucleoside triphosphate. GTP + H2O <=> Formamidopyrimidine nucleoside triphosphate (R00428, EC 3.5.4.16). Catalysed by GTP cyclohydrolase IA: folE (KTJ90_06310).
2. Formamidopyrimidine nucleoside triphosphate => 2,5-Diaminopyrimidine nucleoside triphosphate. Formamidopyrimidine nucleoside triphosphate + H2O <=> 2,5-Diaminopyrimidine nucleoside triphosphate + Formate (R05046, EC 3.5.4.16). Catalysed by GTP cyclohydrolase IA: folE.
3. 2,5-Diaminopyrimidine nucleoside triphosphate <=> 2,5-Diamino-6-(5'-triphosphoryl-3',4'-trihydroxy-2'-oxopentyl)-amino-4-oxopyrimidine (R05048, EC 3.5.4.16). Catalysed by GTP cyclohydrolase IA: folE.
4. 2,5-Diamino-6-(5'-triphosphoryl-3',4'-trihydroxy-2'-oxopentyl)-amino-4-oxopyrimidine => 7,8-Dihydroneopterin 3'-triphosphate. 7,8-Dihydroneopterin 3'-triphosphate + H2O <=> 2,5-Diamino-6-(5'-triphosphoryl-3',4'-trihydroxy-2'-oxopentyl)-amino-4-oxopyrimidine (R04639, EC 3.5.4.16). Catalysed by GTP cyclohydrolase IA: folE.
5. 7,8-Dihydroneopterin 3'-triphosphate => Dihydroneopterin phosphate. 7,8-Dihydroneopterin 3'-triphosphate + H2O <=> Dihydroneopterin phosphate + Diphosphate (R04638, EC 3.6.1.67). Catalysed by dihydroneopterin triphosphate diphosphatase: nudB (KTJ90_07940).
6. Dihydroneopterin phosphate => 7,8-Dihydroneopterin. Reaction R04621.
7. 7,8-Dihydroneopterin => 6-(Hydroxymethyl)-7,8-dihydropterin. 7,8-Dihydroneopterin <=> Glycolaldehyde + 6-(Hydroxymethyl)-7,8-dihydropterin (R03504, EC 4.1.2.25). Catalysed by 7,8-dihydroneopterin aldolase/epimerase/oxygenase: folB (KTJ90_03050).
8. 6-(Hydroxymethyl)-7,8-dihydropterin => 6-Hydroxymethyl-7,8-dihydropterin diphosphate. ATP + 6-(Hydroxymethyl)-7,8-dihydropterin <=> AMP + 6-Hydroxymethyl-7,8-dihydropterin diphosphate (R03503, EC 2.7.6.3). Catalysed by 2-amino-4-hydroxy-6-hydroxymethyldihydropteridine diphosphokinase: folK (KTJ90_15560).
9. From the product of step 7: 6-(Hydroxymethyl)-7,8-dihydropterin => Dihydropteroate. 6-(Hydroxymethyl)-7,8-dihydropterin + 4-Aminobenzoate <=> Dihydropteroate + H2O (R03066, EC 2.5.1.15). Catalysed by dihydropteroate synthase: folP (KTJ90_16975).
10. From the product of step 8: 6-Hydroxymethyl-7,8-dihydropterin diphosphate => Dihydropteroate. 6-Hydroxymethyl-7,8-dihydropterin diphosphate + 4-Aminobenzoate <=> Diphosphate + Dihydropteroate (R03067, EC 2.5.1.15). Catalysed by dihydropteroate synthase: folP.
11. Dihydropteroate => Dihydrofolate. ATP + Dihydropteroate + L-Glutamate <=> ADP + Orthophosphate + Dihydrofolate (R02237, EC 6.3.2.12, 6.3.2.17). Catalysed by dihydrofolate synthase / folylpolyglutamate synthase: folC (KTJ90_05845).
12. Dihydrofolate <=> Tetrahydrofolate. Tetrahydrofolate + NAD+ <=> Dihydrofolate + NADH + H+ (R00936, EC 1.5.1.3). Catalysed by dihydrofolate reductase: folA (KTJ90_16015). Alternatively: Tetrahydrofolate + NADP+ <=> Dihydrofolate + NADPH + H+ (R00939, EC 1.5.1.3). Catalysed by dihydrofolate reductase: folA.

Reaction sequence 2:
1. GTP => Formamidopyrimidine nucleoside triphosphate. Reaction R00428 (folE), as in step 1 of reaction sequence 1.
2. Formamidopyrimidine nucleoside triphosphate => 2,5-Diaminopyrimidine nucleoside triphosphate. Reaction R05046 (folE), as in step 2 of reaction sequence 1.
3. 2,5-Diaminopyrimidine nucleoside triphosphate => 2,5-Diamino-6-(5'-triphosphoryl-3',4'-trihydroxy-2'-oxopentyl)-amino-4-oxopyrimidine. Reaction R05048 (folE), as in step 3 of reaction sequence 1.
4. 2,5-Diamino-6-(5'-triphosphoryl-3',4'-trihydroxy-2'-oxopentyl)-amino-4-oxopyrimidine => 7,8-Dihydroneopterin 3'-triphosphate. Reaction R04639 (folE), as in step 4 of reaction sequence 1.
5. 7,8-Dihydroneopterin 3'-triphosphate => 6-Carboxy-5,6,7,8-tetrahydropterin. 7,8-Dihydroneopterin 3'-triphosphate + H2O <=> 6-Carboxy-5,6,7,8-tetrahydropterin + Acetaldehyde + Triphosphate (R09959, EC 4.1.2.50). Catalysed by 6-pyruvoyltetrahydropterin/6-carboxytetrahydropterin synthase: queD (KTJ90_04120).
6. 6-Carboxy-5,6,7,8-tetrahydropterin => 7-Carboxy-7-carbaguanine. 6-Carboxy-5,6,7,8-tetrahydropterin <=> 7-Carboxy-7-carbaguanine + Ammonia (R10002, EC 4.3.99.3). Catalysed by 7-carboxy-7-deazaguanine synthase: queE (KTJ90_04115).
7. 7-Carboxy-7-carbaguanine => 7-Cyano-7-carbaguanine. 2 ATP + Ammonia + 7-Carboxy-7-carbaguanine <=> 2 AMP + 2 Diphosphate + 7-Cyano-7-carbaguanine (R09978, EC 6.3.4.20). Catalysed by 7-cyano-7-deazaguanine synthase: queC (KTJ90_14540).
8. 7-Cyano-7-carbaguanine => 7-Aminomethyl-7-carbaguanine. 7-Aminomethyl-7-carbaguanine + 2 NADP+ <=> 7-Cyano-7-carbaguanine + 2 NADPH + 2 H+ (R07605, EC 1.7.1.13). Catalysed by 7-cyano-7-deazaguanine reductase: queF (KTJ90_04025).

Reaction sequence 3:
1. GTP => (8S)-3',8-Cyclo-7,8-dihydroguanosine 5'-triphosphate. GTP + S-Adenosyl-L-methionine + Reduced acceptor <=> (8S)-3',8-Cyclo-7,8-dihydroguanosine 5'-triphosphate + 5'-Deoxyadenosine + L-Methionine + Acceptor (R09394, EC 4.1.99.22). Catalysed by GTP 3',8-cyclase: moaA (KTJ90_13425).
2. (8S)-3',8-Cyclo-7,8-dihydroguanosine 5'-triphosphate => Precursor Z. (8S)-3',8-Cyclo-7,8-dihydroguanosine 5'-triphosphate + H2O <=> Precursor Z + Diphosphate (R11372, EC 4.6.1.17). Catalysed by cyclic pyranopterin monophosphate synthase: moaC (KTJ90_13415).
3. Precursor Z => Molybdopterin. Precursor Z + 2 Thiocarboxy-[sulfur-carrier protein] <=> Molybdopterin + 2 Sulfur-carrier protein (R09395, EC 2.8.1.12). Catalysed by molybdopterin synthase catalytic subunit: moaE (KTJ90_13405).
4. Molybdopterin => Adenylated molybdopterin. ATP + Molybdopterin <=> Diphosphate + Adenylated molybdopterin (R09726, EC 2.7.7.75). Catalysed by molybdopterin adenylyltransferase: moaB (KTJ90_13420); molybdopterin adenylyltransferase: mog (KTJ90_16100).
5. Adenylated molybdopterin => Molybdoenzyme molybdenum cofactor. Adenylated molybdopterin + Molybdate <=> Molybdoenzyme molybdenum cofactor + AMP + H2O (R09735, EC 2.10.1.1). Catalysed by molybdopterin molybdotransferase: moeA (KTJ90_13070).

Further reactions:
- GTP => 2,5-Diamino-6-(5-phospho-D-ribosylamino)pyrimidin-4(3H)-one. GTP + 4 H2O <=> Formate + 2,5-Diamino-6-(5-phospho-D-ribosylamino)pyrimidin-4(3H)-one + 2 Orthophosphate (R00425, EC 3.5.4.25). Catalysed by GTP cyclohydrolase II: ribA (KTJ90_09060).
- 7,8-Dihydroneopterin 3'-triphosphate => 6-Pyruvoyltetrahydropterin. 7,8-Dihydroneopterin 3'-triphosphate <=> 6-Pyruvoyltetrahydropterin + Triphosphate (R04286, EC 4.2.3.12). Catalysed by 6-pyruvoyltetrahydropterin/6-carboxytetrahydropterin synthase: queD.
- 7,8-Dihydroneopterin => 7,8-Dihydroxanthopterin. 7,8-Dihydroneopterin + Oxygen <=> 7,8-Dihydroxanthopterin + Formate + Glycolaldehyde (R11037, EC 1.13.11.81). Catalysed by 7,8-dihydroneopterin aldolase/epimerase/oxygenase: folB.
- 7,8-Dihydroneopterin <=> 7,8-Dihydromonapterin (R11073, EC 5.1.99.8). Catalysed by 7,8-dihydroneopterin aldolase/epimerase/oxygenase: folB.
- Dihydrofolate <=> Folate. Dihydrofolate + NAD+ <=> Folate + NADH + H+ (R02235, EC 1.5.1.3). Catalysed by dihydrofolate reductase: folA.
- Folate => Tetrahydrofolate. Tetrahydrofolate + 2 NAD+ <=> Folate + 2 NADH + 2 H+ (R00937, EC 1.5.1.3). Catalysed by dihydrofolate reductase: folA.
- Tetrahydrofolate <=> THF-L-glutamate. ATP + Tetrahydrofolate + L-Glutamate <=> ADP + Orthophosphate + THF-L-glutamate (R00942, EC 6.3.2.17). Catalysed by dihydrofolate synthase / folylpolyglutamate synthase: folC.
- Folate => Tetrahydrofolate. Tetrahydrofolate + 2 NADP+ <=> Folate + 2 NADPH + 2 H+ (R00940, EC 1.5.1.3). Catalysed by dihydrofolate reductase: folA.
- Dihydrofolate <=> Folate. Dihydrofolate + NADP+ <=> Folate + NADPH + H+ (R02236, EC 1.5.1.3). Catalysed by dihydrofolate reductase: folA.
- 7,8-Dihydrobiopterin => Tetrahydrobiopterin. Tetrahydrobiopterin + NADP+ <=> 7,8-Dihydrobiopterin + NADPH + H+ (R11765, EC 1.5.1.3). Catalysed by dihydrofolate reductase: folA.
- Molybdoenzyme molybdenum cofactor => Guanylyl molybdenum cofactor. Molybdoenzyme molybdenum cofactor + GTP <=> Guanylyl molybdenum cofactor + Diphosphate (R11581, EC 2.7.7.77). Catalysed by molybdenum cofactor guanylyltransferase: mobA (KTJ90_00385).
- Chorismate => 4-Amino-4-deoxychorismate. Chorismate + L-Glutamine <=> 4-Amino-4-deoxychorismate + L-Glutamate (R01716, EC 2.6.1.85). Catalysed by para-aminobenzoate synthetase component I: pabB (KTJ90_08595).
- 4-Amino-4-deoxychorismate => 4-Aminobenzoate. 4-Amino-4-deoxychorismate <=> 4-Aminobenzoate + Pyruvate (R05553, EC 4.1.3.38). Catalysed by 4-amino-4-deoxychorismate lyase: pabC (KTJ90_11985).
- THF-polyglutamate <=> THF-polyglutamate. ATP + THF-polyglutamate(n) + L-Glutamate <=> ADP + Orthophosphate + THF-polyglutamate(n+1) (R04241, EC 6.3.2.17). Catalysed by dihydrofolate synthase / folylpolyglutamate synthase: folC.

Name of this pathway: Folate biosynthesis - Pantoea jilinensis
KEGG pathway pji00790
Class: Metabolism > Metabolism of cofactors and vitamins

Modules complete in this genome:
- Tetrahydrofolate biosynthesis, GTP => THF (M00126)
- Molybdenum cofactor biosynthesis, GTP => molybdenum cofactor (M00880)
- PreQ1 biosynthesis, GTP => 7-Aminomethyl-7-deazaguanine (M00988)
